Organism: Beta vulgaris
Source: MapMan bin assignment (PLAZA 5.0)

Genes assigned to this bin (1):
- EL10Ac7g16494

MapMan bin: Amino acid metabolism > biosynthesis > pyruvate family > alanine > alanine aminotransferase
Identifier: 4.1.3.1.1
Parent bin: Amino acid metabolism > biosynthesis > pyruvate family > alanine
